MapMan bin: RNA processing > RNA modification > tRNA methylation > tRNA cytidine-methyltransferase (TRM4)
Species: Eucalyptus grandis
Database: MapMan bin assignment (PLAZA 5.0)
Identifier: 16.5.7.9
Parent bin: RNA processing > RNA modification > tRNA methylation

Genes assigned to this bin (2):
- LOC104415765 (RNA cytosine-C(5)-methyltransferase NSUN2)
- LOC104418316 (multisite-specific tRNA:(cytosine-C(5))-methyltransferase)
